Gut microbiome atlas model msp_0509: Sphingolipid metabolism
Organism: Evtepia gabavorus (metagenomic species pangenome msp_0509)
5 reactions.
The model file names no subsystems; reactions are grouped by the subsystem or pathway that their identifiers have in BiGG, VMH, KEGG or MetaCyc, so a group may be only a fragment of its pathway.

1. Sphinganine:NADP+ 3-oxidoreductase (rxn02134), EC 1.1.1.102
   NADPH + H+ + 3-Dehydrosphinganine -> NADP + Sphinganine  (cytosol)

2. beta-D-Galactosyl-1,4-beta-D-glucosylceramide galactohydrolase (rxn02409), EC 3.2.1.23
   H2O + LacCer -> beta D-Galactose + Glucocerebroside  (cytosol)

3. D-Glucosyl-N-acylsphingosine glucohydrolase (rxn01089), EC 3.2.1.45
   H2O + Glucocerebroside -> D-Glucose + Ceramide  (cytosol)

4. Acylneuraminyl hydrolase (rxn02821), EC 3.2.1.18
   H2O + GM4 -> Neu5Ac + Cerebroside  (cytosol)

5. beta-D-Galactosyl-1,4-beta-D-glucosylceramide galactohydrolase (rxn11567), EC 3.2.1.23
   H2O + LacCer -> Galactose + Glucocerebroside  (cytosol)